F511_43560 targets
Dorcoceras hygrometricum, PlantRegMap

Method: promoter scan with the factor's binding motif, no further support

Genes with the motif in their promoter (1217):
F511_38741, F511_27994, F511_41378, F511_47547, F511_42888, F511_35959, F511_35738, F511_43179, F511_21222, F511_44040, F511_37683, F511_45887, F511_22438, F511_12515, F511_44414, F511_06452, F511_46056, F511_46322, F511_09845, F511_16863, F511_40507, F511_20925, F511_06243, F511_31421, F511_46023,
F511_22111, F511_15327, F511_42887, F511_22317, F511_44279, F511_16956, F511_39766, F511_36187, F511_30250, F511_14491, F511_24407, F511_20803, F511_32085, F511_24438, F511_20788, F511_11029, F511_14055, F511_08707, F511_34525, F511_31365, F511_16366, F511_38377, F511_41116, F511_28129, F511_42793,
F511_18083, F511_33266, F511_25584, F511_14610, F511_38428, F511_45070, F511_35320, F511_38799, F511_46851, F511_24998, F511_44198, F511_33175, F511_10389, F511_47433, F511_44357, F511_03965, F511_26324, F511_33110, F511_38794, F511_31166, F511_45706, F511_24614, F511_43500, F511_30626, F511_21037,
F511_42410, F511_46039, F511_44306, F511_17521, F511_17212, F511_24536, F511_45164, F511_44897, F511_17584, F511_25362, F511_44604, F511_20953, F511_09296, F511_42884, F511_23929, F511_09114, F511_15425, F511_29798, F511_20228, F511_44603, F511_20263, F511_18595, F511_27969, F511_13560, F511_18899,
F511_03326, F511_42973, F511_25033, F511_40801, F511_36418, F511_24477, F511_45742, F511_22377, F511_01094, F511_32030, F511_33300, F511_44444, F511_33285, F511_40556, F511_33859, F511_29024, F511_34714, F511_18371, F511_44131, F511_30719, F511_39131, F511_17327, F511_32104, F511_30132, F511_32655,
F511_14547, F511_07257, F511_39538, F511_16891, F511_40782, F511_40036, F511_28891, F511_30921, F511_25549, F511_31252, F511_40073, F511_13090, F511_42650, F511_08067, F511_36472, F511_26853, F511_25860, F511_39233, F511_33063, F511_28854, F511_47193, F511_25328, F511_37182, F511_45081, F511_29579,
F511_20243, F511_18028, F511_22046, F511_11204, F511_02725, F511_45145, F511_45813, F511_41207, F511_46491, F511_05640, F511_39004, F511_19708, F511_12280, F511_38923, F511_36671, F511_41485, F511_41478, F511_37114, F511_40795, F511_05527, F511_05092, F511_16632, F511_28512, F511_20430, F511_40339,
F511_33456, F511_39463, F511_18299, F511_45901, F511_27218, F511_10564, F511_20526, F511_11798, F511_08882, F511_31954, F511_41655, F511_11634, F511_37392, F511_18078, F511_46349, F511_24719, F511_36167, F511_42866, F511_03181, F511_44754, F511_35300, F511_07839, F511_34486, F511_46164, F511_39299,
F511_20974, F511_43825, F511_33738, F511_22230, F511_43188, F511_45170, F511_14621, F511_18694, F511_30138, F511_44905, F511_33537, F511_13069, F511_39648, F511_14633, F511_10461, F511_07531, F511_39686, F511_20109, F511_20896, F511_15221, F511_47331, F511_17179, F511_39571, F511_28871, F511_23381,
F511_26233, F511_15229, F511_01705, F511_22322, F511_36925, F511_40399, F511_33727, F511_45749, F511_26671, F511_15202, F511_32807, F511_15065, F511_05643, F511_19897, F511_33026, F511_20445, F511_00680, F511_12258, F511_20035, F511_41089, F511_08671, F511_43578, F511_13550, F511_46645, F511_01334,
F511_02164, F511_01433, F511_30754, F511_29134, F511_26986, F511_20055, F511_15941, F511_02020, F511_41472, F511_17272, F511_42390, F511_31779, F511_39526, F511_11973, F511_43761, F511_13168, F511_09346, F511_34956, F511_21756, F511_27910, F511_34251, F511_13002, F511_22564, F511_08854, F511_24406,
F511_36995, F511_23129, F511_33418, F511_31237, F511_40526, F511_08888, F511_21048, F511_16473, F511_21834, F511_03584, F511_19602, F511_34611, F511_01695, F511_46566, F511_14995, F511_34765, F511_36994, F511_32983, F511_44358, F511_22685, F511_03917, F511_38005, F511_01248, F511_10695, F511_37183,
F511_10150, F511_16942, F511_45224, F511_34037, F511_41906, F511_24454, F511_30836, F511_38560, F511_40727, F511_21898, F511_27991, F511_31799, F511_06126, F511_16553, F511_16285, F511_16430, F511_36821, F511_25297, F511_41669, F511_25730, F511_47317, F511_29177, F511_16008, F511_45435, F511_31095,
F511_42909, F511_17205, F511_30208, F511_27142, F511_14201, F511_10060, F511_14714, F511_28468, F511_04692, F511_15759, F511_43379, F511_30525, F511_30097, F511_22608, F511_32241, F511_26384, F511_23506, F511_10853, F511_42684, F511_33449, F511_15343, F511_18302, F511_27235, F511_23965, F511_10164,
F511_18044, F511_19201, F511_20342, F511_30151, F511_16230, F511_07654, F511_21364, F511_12638, F511_32651, F511_24460, F511_34746, F511_44485, F511_38894, F511_31404, F511_22813, F511_21162, F511_46619, F511_42368, F511_14275, F511_43476, F511_46391, F511_36940, F511_27669, F511_15463, F511_25115,
F511_13492, F511_37799, F511_02704, F511_38795, F511_43037, F511_21633, F511_21292, F511_33806, F511_15436, F511_32409, F511_23919, F511_12039, F511_11243, F511_34204, F511_43667, F511_35357, F511_29207, F511_45589, F511_44159, F511_45634, F511_31103, F511_33892, F511_18912, F511_09087, F511_47488,
F511_14620, F511_13410, F511_20692, F511_26885, F511_35028, F511_15805, F511_37333, F511_36070, F511_29099, F511_43514, F511_28883, F511_18241, F511_10550, F511_43165, F511_39636, F511_03228, F511_37291, F511_15607, F511_38237, F511_29786, F511_23186, F511_28801, F511_45112, F511_32361, F511_02685,
F511_27043, F511_30305, F511_29295, F511_23951, F511_09963, F511_37891, F511_03097, F511_43096, F511_06473, F511_28373, F511_38546, F511_44878, F511_32858, F511_28804, F511_37962, F511_07653, F511_46323, F511_17585, F511_25506, F511_43722, F511_46853, F511_15178, F511_13770, F511_23990, F511_34390,
F511_41130, F511_24380, F511_31340, F511_47328, F511_37378, F511_32472, F511_44026, F511_30268, F511_36373, F511_09418, F511_12449, F511_47484, F511_44173, F511_28650, F511_30602, F511_12441, F511_25109, F511_30457, F511_13376, F511_35480, F511_33371, F511_20123, F511_45060, F511_38821, F511_37312,
F511_37595, F511_16537, F511_17963, F511_19849, F511_35904, F511_04613, F511_42025, F511_12842, F511_01074, F511_15454, F511_20738, F511_42001, F511_39746, F511_23311, F511_21156, F511_14788, F511_19739, F511_37247, F511_03681, F511_28973, F511_09119, F511_23134, F511_28875, F511_33523, F511_41978,
F511_31616, F511_08808, F511_44950, F511_34180, F511_12096, F511_31525, F511_33475, F511_29297, F511_06795, F511_15512, F511_04132, F511_31313, F511_36927, F511_05212, F511_17998, F511_09290, F511_17883, F511_11238, F511_41811, F511_26043, F511_38736, F511_36198, F511_31834, F511_29570, F511_44675,
F511_28233, F511_15787, F511_23475, F511_25248, F511_28235, F511_37421, F511_32826, F511_12756, F511_44116, F511_36939, F511_30115, F511_05529, F511_31319, F511_11669, F511_44680, F511_36369, F511_13280, F511_19595, F511_45477, F511_19443, F511_44553, F511_02730, F511_41913, F511_22539, F511_43752,
F511_46263, F511_20630, F511_30752, F511_16814, F511_17558, F511_39696, F511_30521, F511_18327, F511_40027, F511_33039, F511_38943, F511_14500, F511_39621, F511_38817, F511_32246, F511_01671, F511_29612, F511_12244, F511_37370, F511_09796, F511_13123, F511_36612, F511_45335, F511_35737, F511_25221,
F511_24457, F511_19112, F511_28605, F511_32798, F511_15849, F511_13007, F511_17013, F511_09960, F511_44967, F511_02103, F511_38598, F511_07529, F511_13347, F511_18859, F511_46502, F511_35129, F511_17145, F511_12496, F511_43604, F511_02027, F511_18052, F511_18585, F511_00647, F511_45952, F511_45631,
F511_39226, F511_37985, F511_30089, F511_31301, F511_22953, F511_37375, F511_20465, F511_03183, F511_44406, F511_37322, F511_37150, F511_44652, F511_39894, F511_24224, F511_20197, F511_14696, F511_44703, F511_02558, F511_32953, F511_44467, F511_27716, F511_19308, F511_36801, F511_09474, F511_23917,
F511_17755, F511_00567, F511_31231, F511_07630, F511_19869, F511_06836, F511_31068, F511_34363, F511_25509, F511_19979, F511_35942, F511_30784, F511_40938, F511_45649, F511_18977, F511_31433, F511_25953, F511_11744, F511_31591, F511_37670, F511_12579, F511_28580, F511_32305, F511_09966, F511_41344,
F511_16035, F511_08023, F511_21847, F511_45698, F511_31450, F511_36030, F511_31944, F511_45861, F511_46075, F511_01678, F511_10513, F511_36540, F511_04240, F511_05416, F511_20397, F511_20269, F511_30761, F511_11507, F511_18622, F511_36647, F511_27749, F511_34350, F511_00171, F511_37325, F511_44628,
F511_11276, F511_11700, F511_03578, F511_42934, F511_41123, F511_13411, F511_19756, F511_30585, F511_42520, F511_05544, F511_40783, F511_41963, F511_29821, F511_23841, F511_19303, F511_14719, F511_20995, F511_25326, F511_30569, F511_08939, F511_40680, F511_25781, F511_20447, F511_32685, F511_23030,
F511_38044, F511_27158, F511_28593, F511_06177, F511_23131, F511_39141, F511_05418, F511_17693, F511_24322, F511_11202, F511_22181, F511_15696, F511_38072, F511_14720, F511_18943, F511_33951, F511_05654, F511_33217, F511_16076, F511_23005, F511_23299, F511_10286, F511_39416, F511_37452, F511_34120,
F511_44697, F511_14206, F511_38365, F511_14164, F511_26943, F511_21791, F511_36717, F511_17699, F511_07703, F511_16656, F511_47065, F511_40711, F511_47436, F511_03267, F511_14711, F511_37041, F511_14986, F511_45760, F511_40187, F511_22441, F511_18490, F511_27393, F511_09964, F511_17207, F511_08130,
F511_39296, F511_05306, F511_13851, F511_24997, F511_45356, F511_31355, F511_46709, F511_26456, F511_23806, F511_45202, F511_27267, F511_04277, F511_17996, F511_44934, F511_12588, F511_19026, F511_05288, F511_23456, F511_10838, F511_44292, F511_08146, F511_39253, F511_43467, F511_26747, F511_28320,
F511_09150, F511_36956, F511_42039, F511_44718, F511_14657, F511_08767, F511_15150, F511_00170, F511_17978, F511_27678, F511_26222, F511_43478, F511_28220, F511_45292, F511_28166, F511_45620, F511_02056, F511_34003, F511_11196, F511_44908, F511_14627, F511_39520, F511_41450, F511_39189, F511_41027,
F511_05870, F511_35215, F511_15507, F511_46049, F511_25277, F511_45695, F511_23193, F511_33554, F511_29558, F511_47564, F511_20056, F511_32277, F511_28679, F511_21620, F511_22957, F511_17120, F511_37062, F511_05987, F511_47022, F511_16294, F511_10394, F511_25866, F511_18054, F511_08071, F511_03500,
F511_12608, F511_25111, F511_38342, F511_39490, F511_19175, F511_46025, F511_32339, F511_37993, F511_14920, F511_30302, F511_13946, F511_08674, F511_24952, F511_24043, F511_42406, F511_22002, F511_43686, F511_04976, F511_36493, F511_26947, F511_19246, F511_32934, F511_18472, F511_24089, F511_03471,
F511_45405, F511_31294, F511_17140, F511_17361, F511_12577, F511_14710, F511_36855, F511_14909, F511_35977, F511_06823, F511_09093, F511_13426, F511_04357, F511_42559, F511_27745, F511_14100, F511_43611, F511_11265, F511_43213, F511_09094, F511_37384, F511_04928, F511_30622, F511_46167, F511_17847,
F511_14147, F511_37789, F511_02401, F511_22411, F511_33077, F511_25269, F511_27486, F511_33719, F511_30641, F511_20660, F511_23489, F511_19732, F511_41578, F511_11869, F511_26469, F511_30348, F511_11912, F511_44846, F511_28362, F511_25175, F511_21501, F511_33710, F511_09590, F511_05020, F511_25439,
F511_38373, F511_45964, F511_29050, F511_39340, F511_22227, F511_42928, F511_38966, F511_05082, F511_21872, F511_41518, F511_21025, F511_46352, F511_37101, F511_02721, F511_40951, F511_17189, F511_42600, F511_36365, F511_12527, F511_41252, F511_45173, F511_34977, F511_08698, F511_31825, F511_29146,
F511_21687, F511_32937, F511_06144, F511_45816, F511_18156, F511_08816, F511_08923, F511_45108, F511_32173, F511_23255, F511_46269, F511_12595, F511_37137, F511_16274, F511_12986, F511_27302, F511_05022, F511_26769, F511_07551, F511_26826, F511_33569, F511_04241, F511_19781, F511_23550, F511_37238,
F511_37834, F511_24832, F511_44130, F511_40210, F511_43501, F511_44195, F511_13855, F511_30860, F511_04971, F511_45068, F511_27803, F511_41845, F511_39115, F511_31634, F511_41063, F511_41830, F511_46215, F511_12598, F511_38893, F511_42370, F511_41052, F511_34957, F511_43229, F511_43315, F511_44549,
F511_42552, F511_36019, F511_20442, F511_44407, F511_02696, F511_25972, F511_09532, F511_19746, F511_19768, F511_38915, F511_05861, F511_05612, F511_22787, F511_36620, F511_46190, F511_42628, F511_10120, F511_47084, F511_38856, F511_29844, F511_05862, F511_20179, F511_20508, F511_31516, F511_40965,
F511_39120, F511_18976, F511_35420, F511_18811, F511_45677, F511_24040, F511_41861, F511_33721, F511_34158, F511_40254, F511_39684, F511_13592, F511_26011, F511_18597, F511_10417, F511_31286, F511_20763, F511_10602, F511_34913, F511_10889, F511_00841, F511_22640, F511_34001, F511_38800, F511_33954,
F511_36114, F511_15478, F511_36667, F511_37984, F511_17495, F511_22986, F511_04162, F511_46185, F511_31971, F511_05786, F511_14247, F511_02969, F511_30688, F511_44523, F511_36983, F511_20256, F511_40549, F511_33419, F511_09531, F511_03122, F511_34823, F511_43193, F511_30258, F511_04408, F511_25801,
F511_13935, F511_45325, F511_20690, F511_27248, F511_21035, F511_41146, F511_13107, F511_44669, F511_34232, F511_31180, F511_47232, F511_15477, F511_00288, F511_10914, F511_40644, F511_05520, F511_45235, F511_45627, F511_10268, F511_38797, F511_30367, F511_32309, F511_29546, F511_33388, F511_47000,
F511_20469, F511_41566, F511_41619, F511_25381, F511_43775, F511_11223, F511_13006, F511_29690, F511_24964, F511_16594, F511_30782, F511_34476, F511_20294, F511_28612, F511_09014, F511_40973, F511_42996, F511_38596, F511_19315, F511_05439, F511_35753, F511_28318, F511_46447, F511_44684, F511_31276,
F511_13866, F511_17692, F511_20790, F511_31995, F511_19724, F511_37170, F511_38920, F511_02648, F511_19279, F511_39414, F511_32507, F511_24271, F511_11787, F511_04407, F511_41859, F511_39564, F511_46711, F511_11838, F511_44647, F511_25870, F511_17156, F511_27531, F511_14757, F511_22228, F511_26926,
F511_11424, F511_44405, F511_16667, F511_36555, F511_32625, F511_31885, F511_15574, F511_39347, F511_05328, F511_31556, F511_03579, F511_31488, F511_28182, F511_09133, F511_08431, F511_07208, F511_37253, F511_18510, F511_05117, F511_20367, F511_03481, F511_26263, F511_45755, F511_44688, F511_02818,
F511_44339, F511_02741, F511_30863, F511_39212, F511_22644, F511_21680, F511_09347, F511_16192, F511_05767, F511_17553, F511_24015, F511_45398, F511_33366, F511_20112, F511_40681, F511_25287, F511_18573, F511_10694, F511_29848, F511_17916, F511_13025, F511_47012, F511_06604, F511_11785, F511_04607,
F511_14900, F511_17769, F511_04409, F511_23779, F511_19271, F511_06800, F511_13311, F511_16971, F511_05816, F511_45657, F511_34093, F511_37699, F511_13893, F511_16836, F511_09837, F511_42521, F511_23303, F511_04011, F511_31684, F511_38666, F511_05813, F511_28847, F511_22140, F511_26437, F511_11856,
F511_39034, F511_30379, F511_40846, F511_01584, F511_30269, F511_10840, F511_19589, F511_11541, F511_35418, F511_31337, F511_10397, F511_17253, F511_28998, F511_35186, F511_19893, F511_44583, F511_33107
